Exopolysaccharide biosynthesis - Tahibacter amnicola
KEGG pathway tamn00543
Organism: Tahibacter amnicola (Prokaryotes > Bacteria > other Gammaproteobacteria > Tahibacter)
Projected from a reference pathway through KEGG orthologs, so not all of it need apply to this organism.
Class: Metabolism > Glycan biosynthesis and metabolism

Extracellular polysaccharides or exopolysaccharides (EPS) are diverse macromolecules synthesized by microorganisms and secreted into the surrounding environment. Major parts of biofilms for bacterial communities are formed by exopolysaccharides, such as colonic acid, alginate, Psl polysaccharide, poly-N-acetyl-glucosamine and vibrio polysaccharide. Other examples of EPSs include amylovoran and stewartan in plant-pathogenic bacteria, as well as industrially used xanthan.

## Genes
N4264_16800: undecaprenyl/decaprenyl-phosphate alpha-N-acetylglucosaminyl 1-phosphate transferase [K02851; EC 2.7.8.33, 2.7.8.35]
